# Pinene, camphor and geraniol degradation - Streptomyces spinosirectus
KEGG pathway sspn00907
Organism: Streptomyces spinosirectus (Prokaryotes > Bacteria > Actinomycetota > Streptomyces)
Projected from a reference pathway through KEGG orthologs, so not all of it need apply to this organism.
Class: Metabolism > Metabolism of terpenoids and polyketides

Reactions:
- 3-Hydroxy-3-(4-methylpent-3-en-1-yl)glutaryl-CoA => 7-Methyl-3-oxo-6-octenoyl-CoA. 3-Hydroxy-3-(4-methylpent-3-en-1-yl)glutaryl-CoA <=> 7-Methyl-3-oxo-6-octenoyl-CoA + Acetate (R08090, EC 4.1.3.4). Catalysed by hydroxymethylglutaryl-CoA lyase: LXH13_15480, LXH13_34925.
- 7-Methyl-3-oxo-6-octenoyl-CoA => 5-Methylhex-4-enoyl-CoA. 7-Methyl-3-oxo-6-octenoyl-CoA + CoA <=> 5-Methylhex-4-enoyl-CoA + Acetyl-CoA (R08091, EC 2.3.1.16). Catalysed by acetyl-CoA acyltransferase: LXH13_12465, LXH13_30170, LXH13_06500.
- (2E)-5-Methylhexa-2,4-dienoyl-CoA => 3-Hydroxy-5-methylhex-4-enoyl-CoA. (2E)-5-Methylhexa-2,4-dienoyl-CoA + H2O <=> 3-Hydroxy-5-methylhex-4-enoyl-CoA (R08093, EC 4.2.1.17). Catalysed by enoyl-CoA hydratase: LXH13_27565; 3-hydroxyacyl-CoA dehydrogenase / enoyl-CoA hydratase / 3-hydroxybutyryl-CoA epimerase: LXH13_33205.
- 3-Hydroxy-5-methylhex-4-enoyl-CoA => 5-Methyl-3-oxo-4-hexenoyl-CoA. 3-Hydroxy-5-methylhex-4-enoyl-CoA + NAD+ <=> 5-Methyl-3-oxo-4-hexenoyl-CoA + NADH + H+ (R08094, EC 1.1.1.35). Catalysed by 3-hydroxyacyl-CoA dehydrogenase / enoyl-CoA hydratase / 3-hydroxybutyryl-CoA epimerase: LXH13_33205.
- 5-Methyl-3-oxo-4-hexenoyl-CoA => 3-Methylcrotonyl-CoA. 5-Methyl-3-oxo-4-hexenoyl-CoA + CoA <=> 3-Methylcrotonyl-CoA + Acetyl-CoA (R08095, EC 2.3.1.16). Catalysed by acetyl-CoA acyltransferase: LXH13_12465, LXH13_30170, LXH13_06500.
- cis-2-Methyl-5-isopropylhexa-2,5-dienoyl-CoA => 3-Hydroxy-2,6-dimethyl-5-methylene-heptanoyl-CoA. cis-2-Methyl-5-isopropylhexa-2,5-dienoyl-CoA + H2O <=> 3-Hydroxy-2,6-dimethyl-5-methylene-heptanoyl-CoA (R06411, EC 4.2.1.17). Catalysed by enoyl-CoA hydratase: LXH13_27565; 3-hydroxyacyl-CoA dehydrogenase / enoyl-CoA hydratase / 3-hydroxybutyryl-CoA epimerase: LXH13_33205.
- trans-2-Methyl-5-isopropylhexa-2,5-dienoyl-CoA => 3-Hydroxy-2,6-dimethyl-5-methylene-heptanoyl-CoA. trans-2-Methyl-5-isopropylhexa-2,5-dienoyl-CoA + H2O <=> 3-Hydroxy-2,6-dimethyl-5-methylene-heptanoyl-CoA (R06412, EC 4.2.1.17). Catalysed by enoyl-CoA hydratase: LXH13_27565; 3-hydroxyacyl-CoA dehydrogenase / enoyl-CoA hydratase / 3-hydroxybutyryl-CoA epimerase: LXH13_33205.
